# Cell wall organisation > hemicellulose > xyloglucan > modification and degradation > xyloglucan O-acetyltransferase (AXY4)

Organism: Coffea canephora
Source: MapMan bin assignment (PLAZA 5.0)

Genes assigned to this bin (1):
- Cc11_g14340

Identifier: 21.2.1.2.2
Parent bin: Cell wall organisation > hemicellulose > xyloglucan > modification and degradation
